GMP biosynthesis in Anolis carolinensis

Class: Purine metabolism. Proteins placed by automatic annotation (unreviewed entries).

Sub-pathway: GMP from XMP (L-Gln route)
Step 1 of 1: GMP synthase (glutamine-hydrolyzing) (EC 6.3.5.2). Genes: gmps (G1K8Q0)
  XMP + L-glutamine + ATP + H2O = GMP + L-glutamate + AMP + diphosphate + 2 H(+) [RHEA:11680]
